Pathway: Tyrosine metabolism - Methanolobus sp. ZRKC1
KEGG pathway mezk00350
Organism: Methanolobus sp. ZRKC1
Derived from the reference map by orthology, which does not show that the pathway is active here.
Only part of this genome's gene assignments is listed here.
Class: Metabolism > Amino acid metabolism

## Reactions
- L-Tyrosine <=> 3-(4-Hydroxyphenyl)pyruvate. L-Tyrosine + 2-Oxoglutarate <=> 3-(4-Hydroxyphenyl)pyruvate + L-Glutamate (R00734, EC 2.6.1.9). Catalysed by histidinol-phosphate aminotransferase: hisC (V7O59_02910).
- L-Tyrosine => Tyramine. L-Tyrosine <=> Tyramine + CO2 (R00736, EC 4.1.1.25). Catalysed by tyrosine decarboxylase / aspartate 1-decarboxylase: mfnA (V7O59_05905).
